Glycerophospholipid metabolism in Kocuria flava HO 9041
Subsystem of EMBL GEMs Kocuria flava HO 9041, a genome-scale metabolic model of Kocuria flava HO 9041. It holds 108 reactions and 16 genes.
The model file names no subsystems; reactions are grouped by the subsystem or pathway that their identifiers have in BiGG, VMH, KEGG or MetaCyc, so a group may be only a fragment of its pathway.

reaction | equation | compartment | EC | gene rule | PMID
Lysophospholipase L2 (2-acylglycerophosphoethanolamine, n-C18:1) | 2-Acyl-sn-glycero-3-phosphoethanolamine (n-C18:1) + H2O => Sn-Glycero-3-phosphoethanolamine + H+ + Octadecenoate (n-C18:1) | cytosol | - | - | -
Glycerophosphodiester phosphodiesterase (Glycerophosphoethanolamine) | Sn-Glycero-3-phosphoethanolamine + H2O => Ethanolamine + Glycerol 3-phosphate + H+ | cytosol | 3.1.4.46 | WP_058857130.1 or WP_058858057.1 or WP_083529099.1 | -
Glycerol-3-phosphate acyltransferase (C12:0) | Dodecanoyl-ACP (n-C12:0ACP) + Glycerol 3-phosphate => 1-dodecanoyl-sn-glycerol 3-phosphate + Acyl carrier protein | cytosol | 2.3.1.15 | - | -
1-tetradecanoyl-sn-glycerol 3-phosphate O-acyltransferase (n-C12:0) | 1-dodecanoyl-sn-glycerol 3-phosphate + Dodecanoyl-ACP (n-C12:0ACP) => Acyl carrier protein + 1,2-didodecanoyl-sn-glycerol 3-phosphate | cytosol | 2.3.1.51 | WP_058859111.1 | -
CDP-diacylglycerol synthetase (n-C12:0) | CTP + H+ + 1,2-didodecanoyl-sn-glycerol 3-phosphate => CDP-1,2-didodecanoylglycerol + Diphosphate | cytosol | 2.7.7.41 | - | -
Phosphatidylglycerol synthase (n-C12:0) | CDP-1,2-didodecanoylglycerol + Glycerol 3-phosphate => CMP + H+ + Phosphatidylglycerophosphate (didodecanoyl, n-C12:0) | cytosol | 2.7.8.5 | - | -
Phosphatidylglycerol phosphate phosphatase (n-C14:0) | H2O + Phosphatidylglycerophosphate (didodecanoyl, n-C12:0) => Phosphatidylglycerol (didodecanoyl, n-C12:0) + Phosphate | cytosol | 3.1.3.27 | WP_058859688.1 | -
Phosphatidate phosphatase (n-C12:0) | H2O + 1,2-didodecanoyl-sn-glycerol 3-phosphate => 1,2-Diacyl-sn-glycerol (didodecanoyl, n-C12:0) + Phosphate | cytosol | - | WP_058859688.1 | -
Diacylglycerol kinase (n-C12:0) | 1,2-Diacyl-sn-glycerol (didodecanoyl, n-C12:0) + ATP => ADP + H+ + 1,2-didodecanoyl-sn-glycerol 3-phosphate | cytosol | - | WP_058858082.1 | -
Glycerol-3-phosphate acyltransferase (C14:0) | Glycerol 3-phosphate + Myristoyl-ACP (n-C14:0ACP) => 1-tetradecanoyl-sn-glycerol 3-phosphate + Acyl carrier protein | cytosol | 2.3.1.15 | - | -
1-tetradecanoyl-sn-glycerol 3-phosphate O-acyltransferase (n-C14:0) | 1-tetradecanoyl-sn-glycerol 3-phosphate + Myristoyl-ACP (n-C14:0ACP) => Acyl carrier protein + 1,2-ditetradecanoyl-sn-glycerol 3-phosphate | cytosol | 2.3.1.51 | WP_058859111.1 | -
CDP-diacylglycerol synthetase (n-C14:0) | CTP + H+ + 1,2-ditetradecanoyl-sn-glycerol 3-phosphate => CDP-1,2-ditetradecanoylglycerol + Diphosphate | cytosol | 2.7.7.41 | - | -
Phosphatidylglycerol synthase (n-C14:0) | CDP-1,2-ditetradecanoylglycerol + Glycerol 3-phosphate => CMP + H+ + Phosphatidylglycerophosphate (ditetradecanoyl, n-C14:0) | cytosol | - | - | -
Phosphatidylglycerol phosphate phosphatase (n-C14:0) | H2O + Phosphatidylglycerophosphate (ditetradecanoyl, n-C14:0) => Phosphatidylglycerol (ditetradecanoyl, n-C14:0) + Phosphate | cytosol | - | WP_058859688.1 | -
Phosphatidate phosphatase (n-C14:0) | H2O + 1,2-ditetradecanoyl-sn-glycerol 3-phosphate => 1,2-Diacyl-sn-glycerol (ditetradecanoyl, n-C14:0) + Phosphate | cytosol | - | WP_058859688.1 | -
Diacylglycerol kinase (n-C14:0) | 1,2-Diacyl-sn-glycerol (ditetradecanoyl, n-C14:0) + ATP => ADP + H+ + 1,2-ditetradecanoyl-sn-glycerol 3-phosphate | cytosol | - | WP_058858082.1 | -
Glycerol-3-phosphate acyltransferase (C14:1) | Glycerol 3-phosphate + Cis-tetradec-7-enoyl-[acyl-carrier protein] (n-C14:1) => 1-tetradec-7-enoyl-sn-glycerol 3-phosphate + Acyl carrier protein | cytosol | 2.3.1.15 | - | -
1-tetradec-7-enoyl-sn-glycerol 3-phosphate O-acyltransferase (n-C14:1) | 1-tetradec-7-enoyl-sn-glycerol 3-phosphate + Cis-tetradec-7-enoyl-[acyl-carrier protein] (n-C14:1) => Acyl carrier protein + 1,2-ditetradec-7-enoyl-sn-glycerol 3-phosphate | cytosol | 2.3.1.51 | WP_058859111.1 | -
CDP-diacylglycerol synthetase (n-C14:1) | CTP + H+ + 1,2-ditetradec-7-enoyl-sn-glycerol 3-phosphate => CDP-1,2-ditetradec-7-enoylglycerol + Diphosphate | cytosol | 2.7.7.41 | - | -
Phosphatidylglycerol synthase (n-C14:1) | CDP-1,2-ditetradec-7-enoylglycerol + Glycerol 3-phosphate => CMP + H+ + Phosphatidylglycerophosphate (ditetradec-7-enoyl, n-C14:1) | cytosol | - | - | -
Phosphatidylglycerol phosphate phosphatase (n-C14:1) | H2O + Phosphatidylglycerophosphate (ditetradec-7-enoyl, n-C14:1) => Phosphatidylglycerol (ditetradec-7-enoyl, n-C14:1) + Phosphate | cytosol | - | WP_058859688.1 | -
Phosphatidate phosphatase (n-C14:1) | H2O + 1,2-ditetradec-7-enoyl-sn-glycerol 3-phosphate => 1,2-Diacyl-sn-glycerol (ditetradec-7-enoyl, n-C14:1) + Phosphate | cytosol | - | WP_058859688.1 | -
Diacylglycerol kinase (n-C14:1) | 1,2-Diacyl-sn-glycerol (ditetradec-7-enoyl, n-C14:1) + ATP => ADP + H+ + 1,2-ditetradec-7-enoyl-sn-glycerol 3-phosphate | cytosol | - | WP_058858082.1 | -
Glycerol-3-phosphate acyltransferase (C16:0) | Glycerol 3-phosphate + Palmitoyl-ACP (n-C16:0ACP) => 1-hexadecanoyl-sn-glycerol 3-phosphate + Acyl carrier protein | cytosol | 2.3.1.15 | - | -
1-hexadecanoyl-sn-glycerol 3-phosphate O-acyltransferase (n-C16:0) | 1-hexadecanoyl-sn-glycerol 3-phosphate + Palmitoyl-ACP (n-C16:0ACP) => Acyl carrier protein + 1,2-dihexadecanoyl-sn-glycerol 3-phosphate | cytosol | 2.3.1.51 | WP_058858555.1 or WP_058859111.1 | -
CDP-diacylglycerol synthetase (n-C16:0) | CTP + H+ + 1,2-dihexadecanoyl-sn-glycerol 3-phosphate => CDP-1,2-dihexadecanoylglycerol + Diphosphate | cytosol | 2.7.7.41 | WP_058858458.1 | -
Phosphatidylglycerol synthase (n-C16:0) | CDP-1,2-dihexadecanoylglycerol + Glycerol 3-phosphate => CMP + H+ + Phosphatidylglycerophosphate (dihexadecanoyl, n-C16:0) | cytosol | 2.7.8.5 | WP_058858481.1 or WP_058859562.1 | -
Phosphatidylglycerol phosphate phosphatase (n-C16:0) | H2O + Phosphatidylglycerophosphate (dihexadecanoyl, n-C16:0) => Phosphatidylglycerol (dihexadecanoyl, n-C16:0) + Phosphate | cytosol | 3.1.3.27 | WP_058859688.1 | -
Phosphatidate phosphatase (n-C16:0) | H2O + 1,2-dihexadecanoyl-sn-glycerol 3-phosphate => 1,2-Diacyl-sn-glycerol (dihexadecanoyl, n-C16:0) + Phosphate | cytosol | 3.1.3.4 | WP_058859688.1 | -
Diacylglycerol kinase (n-C16:0) | 1,2-Diacyl-sn-glycerol (dihexadecanoyl, n-C16:0) + ATP => ADP + H+ + 1,2-dihexadecanoyl-sn-glycerol 3-phosphate | cytosol | 2.7.1.107 | WP_058858082.1 | -
Glycerol-3-phosphate acyltransferase (C16:1) | Glycerol 3-phosphate + Cis-hexadec-9-enoyl-[acyl-carrier protein] (n-C16:1) => 1-hexadec-9-enoyl-sn-glycerol 3-phosphate + Acyl carrier protein | cytosol | 2.3.1.15 | - | -
1-hexadec-7-enoyl-sn-glycerol 3-phosphate O-acyltransferase (n-C16:1) | 1-hexadec-9-enoyl-sn-glycerol 3-phosphate + Cis-hexadec-9-enoyl-[acyl-carrier protein] (n-C16:1) => Acyl carrier protein + 1,2-dihexadec-9-enoyl-sn-glycerol 3-phosphate | cytosol | 2.3.1.51 | WP_058859111.1 | -
CDP-diacylglycerol synthetase (n-C16:1) | CTP + H+ + 1,2-dihexadec-9-enoyl-sn-glycerol 3-phosphate => CDP-1,2-dihexadec-9-enoylglycerol + Diphosphate | cytosol | 2.7.7.41 | - | -
Phosphatidylglycerol synthase (n-C16:1) | CDP-1,2-dihexadec-9-enoylglycerol + Glycerol 3-phosphate => CMP + H+ + Phosphatidylglycerophosphate (dihexadec-9-enoyl, n-C16:1) | cytosol | 2.7.8.5 | - | -
Phosphatidylglycerol phosphate phosphatase (n-C16:1) | H2O + Phosphatidylglycerophosphate (dihexadec-9-enoyl, n-C16:1) => Phosphatidylglycerol (dihexadec-9-enoyl, n-C16:1) + Phosphate | cytosol | 3.1.3.27 | WP_058859688.1 | -
Phosphatidate phosphatase (n-C16:1) | H2O + 1,2-dihexadec-9-enoyl-sn-glycerol 3-phosphate => 1,2-Diacyl-sn-glycerol (dihexadec-9-enoyl, n-C16:1) + Phosphate | cytosol | - | WP_058859688.1 | -
Diacylglycerol kinase (n-C16:1) | 1,2-Diacyl-sn-glycerol (dihexadec-9-enoyl, n-C16:1) + ATP => ADP + H+ + 1,2-dihexadec-9-enoyl-sn-glycerol 3-phosphate | cytosol | - | WP_058858082.1 | -
Glycerol-3-phosphate acyltransferase (C18:0) | Glycerol 3-phosphate + Octadecanoyl-ACP (n-C18:0ACP) => 1-octadecanoyl-sn-glycerol 3-phosphate + Acyl carrier protein | cytosol | 2.3.1.15 | - | -
1-octadecanoyl-sn-glycerol 3-phosphate O-acyltransferase (n-C18:0) | 1-octadecanoyl-sn-glycerol 3-phosphate + Octadecanoyl-ACP (n-C18:0ACP) => Acyl carrier protein + 1,2-dioctadecanoyl-sn-glycerol 3-phosphate | cytosol | 2.3.1.51 | WP_058859111.1 | -
CDP-diacylglycerol synthetase (n-C18:0) | CTP + H+ + 1,2-dioctadecanoyl-sn-glycerol 3-phosphate => CDP-1,2-dioctadecanoylglycerol + Diphosphate | cytosol | 2.7.7.41 | - | -
Phosphatidylglycerol synthase (n-C18:0) | CDP-1,2-dioctadecanoylglycerol + Glycerol 3-phosphate => CMP + H+ + Phosphatidylglycerophosphate (dioctadecanoyl, n-C18:0) | cytosol | 2.7.8.5 | - | -
Phosphatidylglycerol phosphate phosphatase (n-C18:0) | H2O + Phosphatidylglycerophosphate (dioctadecanoyl, n-C18:0) => Phosphatidylglycerol (dioctadecanoyl, n-C18:0) + Phosphate | cytosol | 3.1.3.27 | WP_058859688.1 | -
Phosphatidate phosphatase (n-C18:0) | H2O + 1,2-dioctadecanoyl-sn-glycerol 3-phosphate => 1,2-Diacyl-sn-glycerol (dioctadecanoyl, n-C18:0) + Phosphate | cytosol | - | WP_058859688.1 | -
Diacylglycerol kinase (n-C18:0) | 1,2-Diacyl-sn-glycerol (dioctadecanoyl, n-C18:0) + ATP => ADP + H+ + 1,2-dioctadecanoyl-sn-glycerol 3-phosphate | cytosol | - | WP_058858082.1 | -
Glycerol-3-phosphate acyltransferase (C18:1) | Glycerol 3-phosphate + Cis-octadec-11-enoyl-[acyl-carrier protein] (n-C18:1) => 1-octadec-11-enoyl-sn-glycerol 3-phosphate + Acyl carrier protein | cytosol | 2.3.1.15 | - | -
1-octadec-7-enoyl-sn-glycerol 3-phosphate O-acyltransferase (n-C18:1) | 1-octadec-11-enoyl-sn-glycerol 3-phosphate + Cis-octadec-11-enoyl-[acyl-carrier protein] (n-C18:1) => Acyl carrier protein + 1,2-dioctadec-11-enoyl-sn-glycerol 3-phosphate | cytosol | 2.3.1.51 | WP_058859111.1 | -
CDP-diacylglycerol synthetase (n-C18:1) | CTP + H+ + 1,2-dioctadec-11-enoyl-sn-glycerol 3-phosphate => CDP-1,2-dioctadec-11-enoylglycerol + Diphosphate | cytosol | 2.7.7.41 | - | -
Phosphatidylglycerol synthase (n-C18:1) | CDP-1,2-dioctadec-11-enoylglycerol + Glycerol 3-phosphate => CMP + H+ + Phosphatidylglycerophosphate (dioctadec-11-enoyl, n-C18:1) | cytosol | 2.7.8.5 | - | -
Phosphatidylglycerol phosphate phosphatase (n-C18:1) | H2O + Phosphatidylglycerophosphate (dioctadec-11-enoyl, n-C18:1) => Phosphatidylglycerol (dioctadec-11-enoyl, n-C18:1) + Phosphate | cytosol | 3.1.3.27 | WP_058859688.1 | -
Phosphatidylserine syntase (n-C18:1) | CDP-1,2-dioctadec-11-enoylglycerol + L-Serine => CMP + H+ + Phosphatidylserine (dioctadec-11-enoyl, n-C18:1) | cytosol | 2.7.8.8 | - | -
Phosphatidylserine decarboxylase (n-C18:1) | H+ + Phosphatidylserine (dioctadec-11-enoyl, n-C18:1) => CO2 + Phosphatidylethanolamine (dioctadec-11-enoyl, n-C18:1) | cytosol | 4.1.1.65 | - | -
Phosphatidate phosphatase (n-C18:1) | H2O + 1,2-dioctadec-11-enoyl-sn-glycerol 3-phosphate => 1,2-Diacyl-sn-glycerol (dioctadec-11-enoyl, n-C18:1) + Phosphate | cytosol | - | WP_058859688.1 | -
Diacylglycerol kinase (n-C18:1) | 1,2-Diacyl-sn-glycerol (dioctadec-11-enoyl, n-C18:1) + ATP => ADP + H+ + 1,2-dioctadec-11-enoyl-sn-glycerol 3-phosphate | cytosol | - | WP_058858082.1 | -
Glycerol-3-phosphate dehydrogenase (NAD) | Glycerol 3-phosphate + NAD+ <=> Dihydroxyacetone phosphate + H+ + NADH | cytosol | 1.1.1.94 | WP_058857713.1 or WP_058858931.1 or WP_058859920.1 | -
Lysophospholipase L2 (2-acylglycerophosphoglycerol, n-C12:0) | 2-Acyl-sn-glycero-3-phosphoglycerol (n-C12:0) + H2O => Dodecanoate (n-C12:0) + Glycerophosphoglycerol + H+ | cytosol | - | - | -
2-acyl-glycerophospho-ethanolamine acyltransferase (n-C12:0) | 2-Acyl-sn-glycero-3-phosphoethanolamine (n-C12:0) + ATP + Dodecanoate (n-C12:0) => AMP + Phosphatidylethanolamine (didodecanoyl, n-C12:0) + Diphosphate | cytosol | - | WP_058858154.1 | -
Glycerophosphodiester phosphodiesterase (Glycerophosphoglycerol) | Glycerophosphoglycerol + H2O => Glycerol + Glycerol 3-phosphate + H+ | cytosol | 3.1.4.46 | WP_083529099.1 | -
Lysophospholipase L2 (2-acylglycerophosphoglycerol, n-C14:0) | 2-Acyl-sn-glycero-3-phosphoglycerol (n-C14:0) + H2O => Glycerophosphoglycerol + H+ + Tetradecanoate (n-C14:0) | cytosol | - | - | -
2-acyl-glycerophospho-ethanolamine acyltransferase (n-C14:0) | 2-Acyl-sn-glycero-3-phosphoethanolamine (n-C14:0) + ATP + Tetradecanoate (n-C14:0) => AMP + Phosphatidylethanolamine (ditetradecanoyl, n-C14:0) + Diphosphate | cytosol | - | WP_058858154.1 | -
Lysophospholipase L2 (2-acylglycerophosphoglycerol, n-C14:1) | 2-Acyl-sn-glycero-3-phosphoglycerol (n-C14:1) + H2O => Glycerophosphoglycerol + H+ + Tetradecenoate (n-C14:1) | cytosol | - | - | -
2-acyl-glycerophospho-ethanolamine acyltransferase (n-C14:1) | 2-Acyl-sn-glycero-3-phosphoethanolamine (n-C14:1) + ATP + Tetradecenoate (n-C14:1) => AMP + Phosphatidylethanolamine (ditetradec-7-enoyl, n-C14:1) + Diphosphate | cytosol | - | WP_058858154.1 | -
Lysophospholipase L2 (2-acylglycerophosphoglycerol, n-C16:0) | 2-Acyl-sn-glycero-3-phosphoglycerol (n-C16:0) + H2O => Glycerophosphoglycerol + H+ + Hexadecanoate (n-C16:0) | cytosol | - | - | -
2-acyl-glycerophospho-ethanolamine acyltransferase (n-C16:0) | 2-Acyl-sn-glycero-3-phosphoethanolamine (n-C16:0) + ATP + Hexadecanoate (n-C16:0) => AMP + Phosphatidylethanolamine (dihexadecanoyl, n-C16:0) + Diphosphate | cytosol | 2.3.1.40 | WP_058858154.1 | -
Lysophospholipase L2 (2-acylglycerophosphoglycerol, n-C16:1) | 2-Acyl-sn-glycero-3-phosphoglycerol (n-C16:1) + H2O => Glycerophosphoglycerol + H+ + Hexadecenoate (n-C16:1) | cytosol | - | - | -
2-acyl-glycerophospho-ethanolamine acyltransferase (n-C16:1) | 2-Acyl-sn-glycero-3-phosphoethanolamine (n-C16:1) + ATP + Hexadecenoate (n-C16:1) => AMP + Phosphatidylethanolamine (dihexadec-9enoyl, n-C16:1) + Diphosphate | cytosol | - | WP_058858154.1 | -
Lysophospholipase L2 (2-acylglycerophosphoglycerol, n-C18:0) | 2-Acyl-sn-glycero-3-phosphoglycerol (n-C18:0) + H2O => Glycerophosphoglycerol + H+ + Octadecanoate (n-C18:0) | cytosol | - | - | -
2-acyl-glycerophospho-ethanolamine acyltransferase (n-C18:0) | 2-Acyl-sn-glycero-3-phosphoethanolamine (n-C18:0) + ATP + Octadecanoate (n-C18:0) => AMP + Phosphatidylethanolamine (dioctadecanoyl, n-C18:0) + Diphosphate | cytosol | 2.3.1.40 | WP_058858154.1 | -
Phosphatidylglycerol phosphate phosphatase (periplasm, n-C14:0) | H2O + Phosphatidylglycerophosphate (didodecanoyl, n-C12:0) => Phosphatidylglycerol (didodecanoyl, n-C12:0) + Phosphate | periplasm | 3.1.3.27 | WP_058859688.1 | -
Cardiolipin synthase (periplasmic, n-C12:0) | 2 Phosphatidylglycerol (didodecanoyl, n-C12:0) <=> Cardiolipin (tetradodecanoyl, n-C12:0) + Glycerol | periplasm | - | WP_058857223.1 or WP_083529167.1 | -
Cardiolipin hydrolase (periplasm, n-C12:0) | Cardiolipin (tetradodecanoyl, n-C12:0) + H2O => H+ + 1,2-didodecanoyl-sn-glycerol 3-phosphate + Phosphatidylglycerol (didodecanoyl, n-C12:0) | periplasm | - | - | -
Phosphatidate phosphatase (periplasmic, n-C12:0) | H2O + 1,2-didodecanoyl-sn-glycerol 3-phosphate => 1,2-Diacyl-sn-glycerol (didodecanoyl, n-C12:0) + Phosphate | periplasm | - | WP_058859688.1 | -
Phospholipase A1 (phosphatidylglycerol, n-C12:0) (periplasm) | H2O + Phosphatidylglycerol (didodecanoyl, n-C12:0) => 2-Acyl-sn-glycero-3-phosphoglycerol (n-C12:0) + Dodecanoate (n-C12:0) + H+ | periplasm | - | - | -
Cardiolipin synthase (periplasmic, n-C14:0) | 2 Phosphatidylglycerol (ditetradecanoyl, n-C14:0) <=> Cardiolipin (tetratetradecanoyl, n-C14:0) + Glycerol | periplasm | - | WP_058857223.1 or WP_083529167.1 | -
Cardiolipin hydrolase (periplasm, n-C14:0) | Cardiolipin (tetratetradecanoyl, n-C14:0) + H2O => H+ + 1,2-ditetradecanoyl-sn-glycerol 3-phosphate + Phosphatidylglycerol (ditetradecanoyl, n-C14:0) | periplasm | - | - | -
Phosphatidate phosphatase (periplasmic, n-C14:0) | H2O + 1,2-ditetradecanoyl-sn-glycerol 3-phosphate => 1,2-Diacyl-sn-glycerol (ditetradecanoyl, n-C14:0) + Phosphate | periplasm | - | WP_058859688.1 | -
Phospholipase A1 (phosphatidylglycerol, n-C14:0) (periplasm) | H2O + Phosphatidylglycerol (ditetradecanoyl, n-C14:0) => 2-Acyl-sn-glycero-3-phosphoglycerol (n-C14:0) + H+ + Tetradecanoate (n-C14:0) | periplasm | - | - | -
Cardiolipin synthase (periplasmic, n-C14:1) | 2 Phosphatidylglycerol (ditetradec-7-enoyl, n-C14:1) <=> Cardiolipin (tetratetradec-7-enoyl, n-C14:1) + Glycerol | periplasm | - | WP_058857223.1 or WP_083529167.1 | -
Cardiolipin hydrolase (periplasm, n-C14:1) | Cardiolipin (tetratetradec-7-enoyl, n-C14:1) + H2O => H+ + 1,2-ditetradec-7-enoyl-sn-glycerol 3-phosphate + Phosphatidylglycerol (ditetradec-7-enoyl, n-C14:1) | periplasm | - | - | -
Phosphatidate phosphatase (periplasmic, n-C14:1) | H2O + 1,2-ditetradec-7-enoyl-sn-glycerol 3-phosphate => 1,2-Diacyl-sn-glycerol (ditetradec-7-enoyl, n-C14:1) + Phosphate | periplasm | - | WP_058859688.1 | -
Phospholipase A1 (phosphatidylglycerol, n-C14:1) (periplasm) | H2O + Phosphatidylglycerol (ditetradec-7-enoyl, n-C14:1) => 2-Acyl-sn-glycero-3-phosphoglycerol (n-C14:1) + H+ + Tetradecenoate (n-C14:1) | periplasm | - | - | -
Cardiolipin synthase (periplasmic, n-C16:0) | 2 Phosphatidylglycerol (dihexadecanoyl, n-C16:0) <=> Cardiolipin (tetrahexadecanoyl, n-C16:0) + Glycerol | periplasm | - | WP_058857223.1 or WP_083529167.1 | -
Cardiolipin hydrolase (periplasm, n-C16:0) | Cardiolipin (tetrahexadecanoyl, n-C16:0) + H2O => H+ + 1,2-dihexadecanoyl-sn-glycerol 3-phosphate + Phosphatidylglycerol (dihexadecanoyl, n-C16:0) | periplasm | - | - | -
Phosphatidate phosphatase (periplasmic, n-C16:0) | H2O + 1,2-dihexadecanoyl-sn-glycerol 3-phosphate => 1,2-Diacyl-sn-glycerol (dihexadecanoyl, n-C16:0) + Phosphate | periplasm | 3.1.3.4 | WP_058859688.1 | -
Phospholipase A1 (phosphatidylglycerol, n-C16:0) (periplasm) | H2O + Phosphatidylglycerol (dihexadecanoyl, n-C16:0) => 2-Acyl-sn-glycero-3-phosphoglycerol (n-C16:0) + H+ + Hexadecanoate (n-C16:0) | periplasm | - | - | -
Cardiolipin synthase (periplasmic, n-C16:1) | 2 Phosphatidylglycerol (dihexadec-9-enoyl, n-C16:1) <=> Cardiolipin (tetrahexadec-9-enoyl, n-C16:1) + Glycerol | periplasm | - | WP_058857223.1 or WP_083529167.1 | -
Cardiolipin hydrolase (periplasm, n-C16:1) | Cardiolipin (tetrahexadec-9-enoyl, n-C16:1) + H2O => H+ + 1,2-dihexadec-9-enoyl-sn-glycerol 3-phosphate + Phosphatidylglycerol (dihexadec-9-enoyl, n-C16:1) | periplasm | - | - | -
Phosphatidate phosphatase (periplasmic, n-C16:1) | H2O + 1,2-dihexadec-9-enoyl-sn-glycerol 3-phosphate => 1,2-Diacyl-sn-glycerol (dihexadec-9-enoyl, n-C16:1) + Phosphate | periplasm | - | WP_058859688.1 | -
Phospholipase A1 (phosphatidylglycerol, n-C16:1) (periplasm) | H2O + Phosphatidylglycerol (dihexadec-9-enoyl, n-C16:1) => 2-Acyl-sn-glycero-3-phosphoglycerol (n-C16:1) + H+ + Hexadecenoate (n-C16:1) | periplasm | - | - | -
Cardiolipin synthase (periplasmic, n-C18:0) | 2 Phosphatidylglycerol (dioctadecanoyl, n-C18:0) <=> Cardiolipin (tetraoctadecanoyl, n-C18:0) + Glycerol | periplasm | - | WP_058857223.1 or WP_083529167.1 | -
Cardiolipin hydrolase (periplasm, n-C18:0) | Cardiolipin (tetraoctadecanoyl, n-C18:0) + H2O => H+ + 1,2-dioctadecanoyl-sn-glycerol 3-phosphate + Phosphatidylglycerol (dioctadecanoyl, n-C18:0) | periplasm | - | - | -
Phosphatidate phosphatase (periplasmic, n-C18:0) | H2O + 1,2-dioctadecanoyl-sn-glycerol 3-phosphate => 1,2-Diacyl-sn-glycerol (dioctadecanoyl, n-C18:0) + Phosphate | periplasm | - | WP_058859688.1 | -
Phospholipase A1 (phosphatidylglycerol, n-C18:0) (periplasm) | H2O + Phosphatidylglycerol (dioctadecanoyl, n-C18:0) => 2-Acyl-sn-glycero-3-phosphoglycerol (n-C18:0) + H+ + Octadecanoate (n-C18:0) | periplasm | - | - | -
Cardiolipin synthase (periplasmic, n-C18:1) | 2 Phosphatidylglycerol (dioctadec-11-enoyl, n-C18:1) <=> Cardiolipin (tetraoctadec-11-enoyl, n-C18:1) + Glycerol | periplasm | - | WP_058857223.1 or WP_083529167.1 | -
Cardiolipin hydrolase (periplasm, n-C18:1) | Cardiolipin (tetraoctadec-11-enoyl, n-C18:1) + H2O => H+ + 1,2-dioctadec-11-enoyl-sn-glycerol 3-phosphate + Phosphatidylglycerol (dioctadec-11-enoyl, n-C18:1) | periplasm | - | - | -
Phosphatidate phosphatase (periplasmic, n-C18:1) | H2O + 1,2-dioctadec-11-enoyl-sn-glycerol 3-phosphate => 1,2-Diacyl-sn-glycerol (dioctadec-11-enoyl, n-C18:1) + Phosphate | periplasm | - | WP_058859688.1 | -
Phosphatidylglycerol phosphate phosphatase (periplasm, n-C14:0) | H2O + Phosphatidylglycerophosphate (ditetradecanoyl, n-C14:0) => Phosphatidylglycerol (ditetradecanoyl, n-C14:0) + Phosphate | periplasm | - | WP_058859688.1 | -
Phosphatidylglycerol phosphate phosphatase (periplasm, n-C14:1) | H2O + Phosphatidylglycerophosphate (ditetradec-7-enoyl, n-C14:1) => Phosphatidylglycerol (ditetradec-7-enoyl, n-C14:1) + Phosphate | periplasm | - | WP_058859688.1 | -
Phosphatidylglycerol phosphate phosphatase (periplasm, n-C16:0) | H2O + Phosphatidylglycerophosphate (dihexadecanoyl, n-C16:0) => Phosphatidylglycerol (dihexadecanoyl, n-C16:0) + Phosphate | periplasm | 3.1.3.27 | WP_058859688.1 | -
Phosphatidylglycerol phosphate phosphatase (periplasm, n-C16:1) | H2O + Phosphatidylglycerophosphate (dihexadec-9-enoyl, n-C16:1) => Phosphatidylglycerol (dihexadec-9-enoyl, n-C16:1) + Phosphate | periplasm | 3.1.3.27 | WP_058859688.1 | -
Phosphatidylglycerol phosphate phosphatase (periplasm, n-C18:0) | H2O + Phosphatidylglycerophosphate (dioctadecanoyl, n-C18:0) => Phosphatidylglycerol (dioctadecanoyl, n-C18:0) + Phosphate | periplasm | 3.1.3.27 | WP_058859688.1 | -
Phosphatidylglycerol phosphate phosphatase (periplasm, n-C18:1) | H2O + Phosphatidylglycerophosphate (dioctadec-11-enoyl, n-C18:1) => Phosphatidylglycerol (dioctadec-11-enoyl, n-C18:1) + Phosphate | periplasm | 3.1.3.27 | WP_058859688.1 | -
Phospholipase A1 (phosphatidylethanolamine, n-C12:0) (periplasm) | H2O + Phosphatidylethanolamine (didodecanoyl, n-C12:0) => 2-Acyl-sn-glycero-3-phosphoethanolamine (n-C12:0) + Dodecanoate (n-C12:0) + H+ | periplasm | - | - | -
Phospholipase A1 (phosphatidylethanolamine, n-C14:0) (periplasm) | H2O + Phosphatidylethanolamine (ditetradecanoyl, n-C14:0) => 2-Acyl-sn-glycero-3-phosphoethanolamine (n-C14:0) + H+ + Tetradecanoate (n-C14:0) | periplasm | - | - | -
Phospholipase A1 (phosphatidylethanolamine, n-C14:1) (periplasm) | H2O + Phosphatidylethanolamine (ditetradec-7-enoyl, n-C14:1) => 2-Acyl-sn-glycero-3-phosphoethanolamine (n-C14:1) + H+ + Tetradecenoate (n-C14:1) | periplasm | - | - | -
Phospholipase A1 (phosphatidylethanolamine, n-C16:0) (periplasm) | H2O + Phosphatidylethanolamine (dihexadecanoyl, n-C16:0) => 2-Acyl-sn-glycero-3-phosphoethanolamine (n-C16:0) + H+ + Hexadecanoate (n-C16:0) | periplasm | 3.1.1.32 | - | -
Phospholipase A1 (phosphatidylethanolamine, n-C16:1) (periplasm) | H2O + Phosphatidylethanolamine (dihexadec-9enoyl, n-C16:1) => 2-Acyl-sn-glycero-3-phosphoethanolamine (n-C16:1) + H+ + Hexadecenoate (n-C16:1) | periplasm | - | - | -
Phospholipase A1 (phosphatidylethanolamine, n-C18:0) (periplasm) | H2O + Phosphatidylethanolamine (dioctadecanoyl, n-C18:0) => 2-Acyl-sn-glycero-3-phosphoethanolamine (n-C18:0) + H+ + Octadecanoate (n-C18:0) | periplasm | 3.1.1.32 | - | -
Phospholipase A1 (phosphatidylethanolamine, n-C18:1) (periplasm) | H2O + Phosphatidylethanolamine (dioctadec-11-enoyl, n-C18:1) => 2-Acyl-sn-glycero-3-phosphoethanolamine (n-C18:1) + H+ + Octadecenoate (n-C18:1) | periplasm | - | - | -